MapMan bin: Protein biosynthesis > ribosome biogenesis > rRNA biosynthesis > post-transcriptional rRNA modification > pseudouridylation > H/ACA small nucleolar ribonucleoprotein (snoRNP) rRNA pseudouridylation complex > core component Gar1
Species: Cenchrus purpureus
Database: MapMan bin assignment (PLAZA 5.0)
Identifier: 17.1.1.2.2.1.2
Parent bin: Protein biosynthesis > ribosome biogenesis > rRNA biosynthesis > post-transcriptional rRNA modification > pseudouridylation > H/ACA small nucleolar ribonucleoprotein (snoRNP) rRNA pseudouridylation complex

Genes assigned to this bin (1):
- GWHGAORA001435
